# Carbapenem biosynthesis - Christensenella minuta
KEGG pathway cmiu00332
Organism: Christensenella minuta (Prokaryotes > Bacteria > Clostridia > Christensenella)
The steps and any description are KEGG's general ones. This genome's genes are matched to them by orthology.
Class: Metabolism > Biosynthesis of other secondary metabolites

[Reactions]
- L-Glutamate => L-Glutamyl 5-phosphate. ATP + L-Glutamate <=> ADP + L-Glutamyl 5-phosphate (R00239, EC 2.7.2.11). Catalysed by glutamate 5-kinase: B1H56_12520.
- L-Glutamyl 5-phosphate => L-Glutamate 5-semialdehyde. L-Glutamate 5-semialdehyde + Orthophosphate + NADP+ <=> L-Glutamyl 5-phosphate + NADPH + H+ (R03313, EC 1.2.1.41). Catalysed by glutamate-5-semialdehyde dehydrogenase: B1H56_01525.
